One subsystem of EMBL GEMs Acinetobacter marinus ANC 3699, a genome-scale metabolic model of Acinetobacter marinus ANC 3699: 3 reactions and 2 genes.
The model file names no subsystems; reactions are grouped by the subsystem or pathway that their identifiers have in BiGG, VMH, KEGG or MetaCyc, so a group may be only a fragment of its pathway.

1. FRD5, EC 1.3.99.1
   Fumarate + Menaquinol 6 → Succinate + Menaquinone 6  (cytosol)

2. Pyruvate dehydrogenase (dihydrolipoamide dehydrogenase) reversible, EC 1.8.1.4
   NAD+ + Dihydrolipoamide → H+ + NADH + Lipoamide  (cytosol)
   Genes: WP_092620071.1

3. Oxoglutarate dehydrogenase (lipoamide), EC 1.2.4.2
   2-Oxoglutarate + H+ + Lipoamide ⇌ CO2 + S Succinyldihydrolipoamide  (cytosol)
   Genes: WP_092620386.1

Genes: WP_092620386.1, WP_092620071.1

Subsystem: TCA cycle